L-lysine biosynthesis via DAP pathway in Polynucleobacter hirudinilacicola

Class: Amino-acid biosynthesis. Proteins placed by automatic annotation (unreviewed entries).

Sub-pathway: (S)-tetrahydrodipicolinate from L-aspartate
Step 1 of 4: aspartate kinase (EC 2.7.2.4). Genes: B6A14_07745 (A0A210RXK6)
  L-aspartate + ATP = 4-phospho-L-aspartate + ADP [RHEA:23776]
Step 2 of 4: aspartate-semialdehyde dehydrogenase (EC 1.2.1.11). Genes: asd (B6A14_07355, A0A210RX69)
  L-aspartate 4-semialdehyde + phosphate + NADP(+) = 4-phospho-L-aspartate + NADPH + H(+) [RHEA:24284]
Step 3 of 4: 4-hydroxy-tetrahydrodipicolinate synthase (EC 4.3.3.7). Genes: dapA (B6A14_07670, A0A210RYI3)
  L-aspartate 4-semialdehyde + pyruvate = (2S,4S)-4-hydroxy-2,3,4,5-tetrahydrodipicolinate + H2O + H(+) [RHEA:34171]
Step 4 of 4: 4-hydroxy-tetrahydrodipicolinate reductase (EC 1.17.1.8). Genes: dapB (B6A14_02770, A0A210RZF9)
  (S)-2,3,4,5-tetrahydrodipicolinate + NAD(+) + H2O = (2S,4S)-4-hydroxy-2,3,4,5-tetrahydrodipicolinate + NADH + H(+) [RHEA:35323]
  (S)-2,3,4,5-tetrahydrodipicolinate + NADP(+) + H2O = (2S,4S)-4-hydroxy-2,3,4,5-tetrahydrodipicolinate + NADPH + H(+) [RHEA:35331]

Sub-pathway: LL-2,6-diaminopimelate from (S)-tetrahydrodipicolinate (succinylase route)
Step 1 of 3: 2,3,4,5-tetrahydropyridine-2,6-dicarboxylate N-succinyltransferase (EC 2.3.1.117). Genes: dapD (B6A14_10180, A0A210RVE3)
  (S)-2,3,4,5-tetrahydrodipicolinate + succinyl-CoA + H2O = (S)-2-succinylamino-6-oxoheptanedioate + CoA [RHEA:17325]
Step 3 of 3: succinyl-diaminopimelate desuccinylase (EC 3.5.1.18). Genes: dapE (B6A14_10175, A0A210RVE6)
  N-succinyl-(2S,6S)-2,6-diaminopimelate + H2O = (2S,6S)-2,6-diaminopimelate + succinate [RHEA:22608]

Sub-pathway: DL-2,6-diaminopimelate from LL-2,6-diaminopimelate
Step 1 of 1: diaminopimelate epimerase (EC 5.1.1.7). Genes: dapF (B6A14_01495, A0A210S0Y5)
  (2S,6S)-2,6-diaminopimelate = meso-2,6-diaminopimelate [RHEA:15393]

Sub-pathway: L-lysine from DL-2,6-diaminopimelate
Step 1 of 1: diaminopimelate decarboxylase (EC 4.1.1.20). Genes: lysA (B6A14_02310, A0A210S0M5)
  meso-2,6-diaminopimelate + H(+) = L-lysine + CO2 [RHEA:15101]
